L-valine degradation in Microbotryum lychnidis-dioicae p1A1 Lamole

Class: Amino-acid degradation. Proteins placed by automatic annotation (unreviewed entries).

Member: 3-hydroxyisobutyrate dehydrogenase (EC 1.1.1.31). Genes: MVLG_06328 (U5HGY0)
  3-hydroxy-2-methylpropanoate + NAD(+) = 2-methyl-3-oxopropanoate + NADH + H(+) [RHEA:17681]
